Cellular respiration > glycolysis > cytosolic glycolysis > pyruvate kinase
Lactuca sativa, MapMan bin assignment (PLAZA 5.0)

Identifier: 2.1.1.8
Parent bin: Cellular respiration > glycolysis > cytosolic glycolysis

Genes assigned to this bin (4):
Lsat_1_v5_gn_1_69020, Lsat_1_v5_gn_2_50821, Lsat_1_v5_gn_3_45080, Lsat_1_v5_gn_6_56080
